Organism: Escherichia coli O83:H1 str. NRG 857C. Proteins placed by automatic annotation (unreviewed entries).

Sub-pathway: indole and pyruvate from L-tryptophan
Step 1 of 1: tryptophanase (EC 4.1.99.1). Genes: tnaA (NRG857_18470, A0A0H3EQS9)
  L-tryptophan + H2O = indole + pyruvate + NH4(+) [RHEA:19553]

Pathway: L-tryptophan degradation via pyruvate pathway (amino-acid degradation) in Escherichia coli O83:H1 str. NRG 857C.
